Organism: Micromonospora endophytica. Proteins placed by automatic annotation (unreviewed entries).

Sub-pathway: CO(2) and NH(3) from urea (urease route)
Step 1 of 1: urease (EC 3.5.1.5). Genes: ureB (C1I93_08620, A0A2W2CGL4), ureC (C1I93_08625, A0A2W2CJ80), ureA (C1I93_08615, A0A2W2CKU2)
  urea + 2 H2O + H(+) = hydrogencarbonate + 2 NH4(+) [RHEA:20557]

Pathway: urea degradation (nitrogen metabolism) in Micromonospora endophytica.
